Pathway: Alanine, aspartate and glutamate metabolism - Oncorhynchus tshawytscha (Chinook salmon)
KEGG pathway otw00250
Organism: Oncorhynchus tshawytscha (Chinook salmon) (Eukaryotes > Animals > Fishes > other Teleostei)
The steps and any description are KEGG's general ones. This genome's genes are matched to them by orthology.
Class: Metabolism > Amino acid metabolism

GABA (gamma-Aminobutyrate) shunt (module M00027, complete in this genome):
1. L-Glutamate => 4-Aminobutanoate. L-Glutamate <=> 4-Aminobutanoate + CO2 (R00261, EC 4.1.1.15). Catalysed by glutamate decarboxylase: 112225227, 112259609, 112226655, gad2 (112227877), 112237864, gad1a (112236466), 112261110.
2. 4-Aminobutanoate <=> Succinate semialdehyde. 4-Aminobutanoate + 2-Oxoglutarate <=> Succinate semialdehyde + L-Glutamate (R01648, EC 2.6.1.19). Catalysed by 4-aminobutyrate aminotransferase / (S)-3-amino-2-methylpropionate transaminase: 112238371, 121844302, 121844402.
3. Succinate semialdehyde => Succinate. Succinate semialdehyde + NAD+ + H2O <=> Succinate + NADH + H+ (R00713, EC 1.2.1.24). Catalysed by succinate-semialdehyde dehydrogenase: 112222873, 112244961.

Further reactions:
  L-Glutamate <=> Ammonia + 2-Oxoglutarate. L-Glutamate + NAD+ + H2O <=> 2-Oxoglutarate + Ammonia + NADH + H+ (R00243, EC 1.4.1.3). Catalysed by glutamate dehydrogenase (NAD(P)+): 112244630, 112252921, 112224307, 112253673.
  L-Glutamate <=> Ammonia + 2-Oxoglutarate. L-Glutamate + NADP+ + H2O <=> 2-Oxoglutarate + Ammonia + NADPH + H+ (R00248, EC 1.4.1.3). Catalysed by glutamate dehydrogenase (NAD(P)+): 112244630, 112252921, 112224307, 112253673.
  L-Glutamate => L-Glutamine. ATP + L-Glutamate + Ammonia <=> ADP + Orthophosphate + L-Glutamine (R00253, EC 6.3.1.2). Catalysed by glutamine synthetase: 112226869, 112249886, 112219351, 112260541, glulb (112251195).
  L-Glutamine => Ammonia + L-Glutamate. L-Glutamine + H2O <=> L-Glutamate + Ammonia (R00256, EC 3.5.1.2, 6.3.5.5). Catalysed by glutaminase: glsa (112253899), 112266552, 112222153, glsl (112218696), 112215804, 112221949, 112235392, 112246286; carbamoyl-phosphate synthase / aspartate carbamoyltransferase / dihydroorotase: 112261904, 112250349.
  Ammonia => Carbamoyl phosphate. 2 ATP + Ammonia + CO2 + H2O <=> 2 ADP + Orthophosphate + Carbamoyl phosphate (R00149, EC 6.3.4.16). Catalysed by carbamoyl-phosphate synthase (ammonia): cps1 (112238893).
  L-Glutamine => Carbamoyl phosphate. 2 ATP + L-Glutamine + HCO3- + H2O <=> 2 ADP + Orthophosphate + L-Glutamate + Carbamoyl phosphate (R00575, EC 6.3.5.5). Catalysed by carbamoyl-phosphate synthase / aspartate carbamoyltransferase / dihydroorotase: 112261904, 112250349.
  2-Oxoglutaramate => 2-Oxoglutarate. 2-Oxoglutaramate + H2O <=> 2-Oxoglutarate + Ammonia (R00269, EC 3.5.1.3). Catalysed by omega-amidase: nit2 (112252004).
  L-Glutamine => D-Glucosamine 6-phosphate. L-Glutamine + D-Fructose 6-phosphate <=> L-Glutamate + D-Glucosamine 6-phosphate (R00768, EC 2.6.1.16). Catalysed by glutamine---fructose-6-phosphate transaminase (isomerizing): 112248471, 112220753, 112256081, gfpt2 (112231413), 112262926.
  L-Glutamine => 5-Phosphoribosylamine. 5-Phosphoribosylamine + Diphosphate + L-Glutamate <=> L-Glutamine + 5-Phospho-alpha-D-ribose 1-diphosphate + H2O (R01072, EC 2.4.2.14). Catalysed by amidophosphoribosyltransferase: ppat (112249273), 112251147.
  (S)-1-Pyrroline-5-carboxylate <=> L-Glutamate. (S)-1-Pyrroline-5-carboxylate + NAD+ + 2 H2O <=> L-Glutamate + NADH + H+ (R00707, EC 1.2.1.88). Catalysed by 1-pyrroline-5-carboxylate dehydrogenase: 112254491, aldh4a1 (112218336).
  (S)-1-Pyrroline-5-carboxylate <=> L-Glutamate. (S)-1-Pyrroline-5-carboxylate + NADP+ + 2 H2O <=> L-Glutamate + NADPH + H+ (R00708, EC 1.2.1.88). Catalysed by 1-pyrroline-5-carboxylate dehydrogenase: 112254491, aldh4a1.
  Citrate => beta-Citryl-L-glutamate. ATP + Citrate + L-Glutamate <=> ADP + Orthophosphate + beta-Citryl-L-glutamate (R10677, EC 6.3.1.17). Catalysed by beta-citrylglutamate/N-acetylaspartylglutamate synthase: 112221609, 112215953.
  L-Alanine <=> Pyruvate. L-Alanine + 2-Oxoglutarate <=> Pyruvate + L-Glutamate (R00258, EC 2.6.1.2). Catalysed by alanine transaminase: 112232215, 112249081, 112233597, 112251620, 112260622, 112260623, 112260666, 112226764, si:ch211-217a12.1 (112234067).
  L-Alanine => Pyruvate. L-Alanine + Glyoxylate <=> Pyruvate + Glycine (R00369, EC 2.6.1.44). Catalysed by alanine-glyoxylate transaminase / (R)-3-amino-2-methylpropionate-pyruvate transaminase: agxt2 (112257351); alanine-glyoxylate transaminase / serine-glyoxylate transaminase / serine-pyruvate transaminase: agxtb (112260179), agxta (112236276).
  2-Oxosuccinamate => Oxaloacetate. 2-Oxosuccinamate + H2O <=> Oxaloacetate + Ammonia (R00348, EC 3.5.1.3). Catalysed by omega-amidase: nit2.
  L-Aspartate <=> Oxaloacetate. L-Aspartate + 2-Oxoglutarate <=> Oxaloacetate + L-Glutamate (R00355, EC 2.6.1.1). Catalysed by aspartate aminotransferase, cytoplasmic: 112230180, 112256682, got1l1 (112262921), 112224613; aspartate aminotransferase, mitochondrial: 112249212, 112252371, got2a (112218549), 112263739.
  L-Aspartate => Oxaloacetate. L-Aspartate + H2O + Oxygen <=> Oxaloacetate + Ammonia + Hydrogen peroxide (R00357, EC 1.4.3.2). Catalysed by L-amino-acid oxidase: 112266925, 112265402.
  D-Aspartate => Oxaloacetate. D-Aspartate + H2O + Oxygen <=> Oxaloacetate + Ammonia + Hydrogen peroxide (R00359, EC 1.4.3.1). Catalysed by D-aspartate oxidase: ddo (112256917).
  L-Asparagine => L-Aspartate. L-Asparagine + H2O <=> L-Aspartate + Ammonia (R00485, EC 3.5.1.1). Catalysed by L-asparaginase / beta-aspartyl-peptidase: asrgl1 (112253035), 112253036, si:dkey-103j14.5 (112256755).
  L-Aspartate => N-Acetyl-L-aspartate. Acetyl-CoA + L-Aspartate <=> CoA + N-Acetyl-L-aspartate (R00487, EC 2.3.1.17). Catalysed by aspartate N-acetyltransferase: 112259900, 112214619, 112240169.
  N-Acetyl-L-aspartate => L-Aspartate. N-Acetyl-L-aspartate + H2O <=> Acetate + L-Aspartate (R00488, EC 3.5.1.15). Catalysed by aspartoacylase: aspa (112228580).
  L-Aspartate <=> L-Asparagine. ATP + L-Aspartate + L-Glutamine + H2O <=> AMP + Diphosphate + L-Asparagine + L-Glutamate (R00578, EC 6.3.5.4). Catalysed by asparagine synthase (glutamine-hydrolysing): 112264592, asns (112229613).
  L-Aspartate => N6-(1,2-Dicarboxyethyl)-AMP. GTP + IMP + L-Aspartate <=> GDP + Orthophosphate + N6-(1,2-Dicarboxyethyl)-AMP (R01135, EC 6.3.4.4). Catalysed by adenylosuccinate synthase: 112250386, 112256643, 112234575, 112228823, 112231322, 112261838, adss2 (112224563), 112217661.
  N6-(1,2-Dicarboxyethyl)-AMP => Fumarate. N6-(1,2-Dicarboxyethyl)-AMP <=> Fumarate + AMP (R01083, EC 4.3.2.2). Catalysed by adenylosuccinate lyase: 112258478, 112225884.
  L-Aspartate => N-Carbamoyl-L-aspartate. Carbamoyl phosphate + L-Aspartate <=> Orthophosphate + N-Carbamoyl-L-aspartate (R01397, EC 2.1.3.2). Catalysed by carbamoyl-phosphate synthase / aspartate carbamoyltransferase / dihydroorotase: 112261904, 112250349.
  L-Aspartate => N-(L-Arginino)succinate. ATP + L-Citrulline + L-Aspartate <=> AMP + Diphosphate + N-(L-Arginino)succinate (R01954, EC 6.3.4.5). Catalysed by argininosuccinate synthase: ass1 (112230993).
  N-(L-Arginino)succinate => Fumarate. N-(L-Arginino)succinate <=> Fumarate + L-Arginine (R01086, EC 4.3.2.1). Catalysed by argininosuccinate lyase: asl (112216708).
  N-Acetyl-L-aspartate => N-Acetylaspartylglutamate. ATP + N-Acetyl-L-aspartate + L-Glutamate <=> ADP + Orthophosphate + N-Acetylaspartylglutamate (R10678, EC 6.3.2.41). Catalysed by beta-citrylglutamate/N-acetylaspartylglutamate synthase: 112221609, 112215953.

Compounds on the reference map, across all species:
Ammonia; Pyruvate; L-Glutamate; 2-Oxoglutarate; Oxaloacetate; L-Alanine; Succinate; L-Aspartate; L-Glutamine; Fumarate; L-Asparagine; Citrate; Carbamoyl phosphate; Succinate semialdehyde; 4-Aminobutanoate; D-Glucosamine 6-phosphate; D-Aspartate; N-Carbamoyl-L-aspartate; 2-Oxoglutaramate; N-Acetyl-L-aspartate; 2-Oxosuccinamate; 5-Phosphoribosylamine; N-(L-Arginino)succinate; N6-(1,2-Dicarboxyethyl)-AMP; (S)-1-Pyrroline-5-carboxylate; N-Acetylaspartylglutamate; beta-Citryl-L-glutamate; N-Acetylaspartylglutamylglutamate

Modules complete in this genome:
  GABA (gamma-Aminobutyrate) shunt (M00027)

Related pathways:
  Glycolysis / Gluconeogenesis; Citrate cycle (TCA cycle); Arginine biosynthesis; Purine metabolism; Pyrimidine metabolism; Glycine, serine and threonine metabolism; Arginine and proline metabolism; Histidine metabolism; beta-Alanine metabolism; D-Amino acid metabolism; Glutathione metabolism; Amino sugar and nucleotide sugar metabolism; Pyruvate metabolism; Glyoxylate and dicarboxylate metabolism; Butanoate metabolism; Nicotinate and nicotinamide metabolism; Pantothenate and CoA biosynthesis; Porphyrin metabolism; Nitrogen metabolism
